Organism: Ananas comosus
Source: MapMan bin assignment (PLAZA 5.0)

Genes assigned to this bin (1):
- Aco007744

MapMan bin: Protein translocation > nucleus > nucleocytoplasmic transport > cargo receptor activities > transport karyopherin (XPO4)
Identifier: 23.5.1.2.12
Parent bin: Protein translocation > nucleus > nucleocytoplasmic transport > cargo receptor activities
